Pathway: Ribosome - Kocuria marina subsp. indica
KEGG pathway kii03010
Organism: Kocuria marina subsp. indica (Prokaryotes > Bacteria > Actinomycetota > Kocuria)
Projected from a reference pathway through KEGG orthologs, so not all of it need apply to this organism.
Only part of this genome's gene assignments is listed here.
Class: Genetic Information Processing > Translation

[Genes]
* rplK (KocCE7_03000): large subunit ribosomal protein L11 [K02867]
* KocCE7_03255: 50S ribosomal protein L15 [K02876]
* rplU (KocCE7_05745): large subunit ribosomal protein L21 [K02888]
* KocCE7_03190: 50S ribosomal protein L22 [K02890]
* KocCE7_03220: 50S ribosomal protein L24 [K02895]
* KocCE7_05750: 50S ribosomal protein L27 [K02899]
* rpmB (KocCE7_01700): large subunit ribosomal protein L28 [K02902]
* KocCE7_03205: 50S ribosomal protein L29 [K02904]
* rpmF (KocCE7_05240): large subunit ribosomal protein L32 [K02911]
* rpmG (KocCE7_01705): large subunit ribosomal protein L33 [K02913]
* KocCE7_03285: 50S ribosomal protein L36 [K02919]
* rpsR (KocCE7_12585): small subunit ribosomal protein S18 [K02963]
* KocCE7_03185: 30S ribosomal protein S19 [K02965]
* rpsB (KocCE7_08805): small subunit ribosomal protein S2 [K02967]
* KocCE7_06735: 30S ribosomal protein S20 [K02968]
* KocCE7_06920: 30S ribosomal protein S4 [K02986]
